Organism: Salvia bowleyana
Source: MapMan bin assignment (PLAZA 5.0)

Genes assigned to this bin (1):
- SalBow8G1076

MapMan bin: Protein homeostasis > ubiquitin-proteasome system > ubiquitin-fold protein conjugation > SUMO conjugation (sumoylation) > SUMO chain-forming-ligase E4 enzyme (PIAL)
Identifier: 19.2.2.2.5
Parent bin: Protein homeostasis > ubiquitin-proteasome system > ubiquitin-fold protein conjugation > SUMO conjugation (sumoylation)
